Murein Recycling in Pontibacter roseus DSM 17521
Subsystem of EMBL GEMs Pontibacter roseus DSM 17521, a genome-scale metabolic model of Pontibacter roseus DSM 17521. It holds 23 reactions and 17 genes.
The model file names no subsystems; reactions are grouped by the subsystem or pathway that their identifiers have in BiGG, VMH, KEGG or MetaCyc, so a group may be only a fragment of its pathway.

reaction | equation | compartment | EC | gene rule | PMID
L-alanyl-gamma-glutamate epimerase | L-alanine-D-glutamate <=> L-alanine-L-glutamate | cytosol | 5.1.1.20 | WP_026236480.1 | -
L-alanyl-gamma-L-glutamate peptidase | L-alanine-L-glutamate + H2O => L-Alanine + L-Glutamate | cytosol | 3.4.13.18 | WP_018478654.1 | -
Murein D,D-endopeptidase (murein5px4p) (periplasm) | H2O + Two disacharide linked murein units, pentapeptide crosslinked tetrapeptide (A2pm->D-ala) (middle of chain) => Two linked disacharide pentapeptide and tetrapeptide murein units (uncrosslinked, middle of chain) | periplasm | - | WP_018478736.1 | -
Murein D,D-endopeptidase (murein4px4px4p) (periplasm) | H2O + Three disacharide linked murein units (tetrapeptide crosslinked tetrapeptide (A2pm->D-ala) & tetrapeptide corsslinked tetrapeptide (A2pm->D-ala)) (middle of chain) => Three disacharide linked murein units (tetrapeptide crosslinked tetrapeptide (A2pm->D-ala), one uncrosslinked tetrapaptide) (middle of chain) | periplasm | - | WP_018478736.1 | -
Murein lytic transglycosylase (murein4px4p4p) (periplasm) | Three disacharide linked murein units (tetrapeptide crosslinked tetrapeptide (A2pm->D-ala), one uncrosslinked tetrapaptide) (middle of chain) => N-Acetyl-D-glucosamine(anhydrous)N-Acetylmuramyl-tetrapeptide + Two disacharide linked murein units, tetrapeptide corsslinked tetrapeptide (A2pm->D-ala) (middle of chain) | periplasm | - | WP_018479625.1 | -
N-Acetyl-D-glucosamine(anhydrous)N-Acetylmuramyl-tetrapeptide amidase (periplasm) | N-Acetyl-D-glucosamine(anhydrous)N-Acetylmuramyl-tetrapeptide + H2O => L-alanine-D-glutamate-meso-2,6-diaminoheptanedioate-D-alanine + N-Acetyl-D-glucosamine(anhydrous)N-Acetylmuramic acid | periplasm | - | WP_018477076.1 | -
Tetrapeptide (LalaDgluMdapDala) transport via ABC system (periplasm) | ATP [cytosol] + H2O [cytosol] + L-alanine-D-glutamate-meso-2,6-diaminoheptanedioate-D-alanine [periplasm] => L-alanine-D-glutamate-meso-2,6-diaminoheptanedioate-D-alanine [cytosol] + ADP [cytosol] + H+ [cytosol] + Phosphate [cytosol] | several | - | - | -
Tetrapeptide L,D-carboxypeptidase | L-alanine-D-glutamate-meso-2,6-diaminoheptanedioate-D-alanine + H2O => L-alanine-D-glutamate-meso-2,6-diaminoheptanedioate + D-Alanine | cytosol | - | WP_018479592.1 | -
UDP-N-acetylmuramate:L-alanyl-gamma-D-glutamyl-meso-diaminopimelate ligase | L-alanine-D-glutamate-meso-2,6-diaminoheptanedioate + ATP + UDP-N-acetylmuramate => ADP + H+ + Phosphate + UDP-N-acetylmuramoyl-L-alanyl-D-gamma-glutamyl-meso-2,6-diaminopimelate | cytosol | - | WP_018479070.1 | -
UDP-N-acetylmuramate:L-alanyl-gamma-D-glutamyl-meso-diaminopimelate-D-alanine ligase | L-alanine-D-glutamate-meso-2,6-diaminoheptanedioate-D-alanine + ATP + UDP-N-acetylmuramate => ADP + H+ + Phosphate + UDP-N-acetylmuramoyl-L-alanyl-D-gamma-glutamyl-meso-2,6-diaminopimelate-D-alanine | cytosol | - | WP_018479070.1 | -
UDP-N-acetylmuramoyl-L-alanyl-D-gamma-glutamyl-meso-2,6-diaminopimelate-D-alanine L,D-carboxypeptidase | H2O + UDP-N-acetylmuramoyl-L-alanyl-D-gamma-glutamyl-meso-2,6-diaminopimelate-D-alanine => D-Alanine + UDP-N-acetylmuramoyl-L-alanyl-D-gamma-glutamyl-meso-2,6-diaminopimelate | cytosol | - | WP_018479592.1 | -
GlcNAc-anhMurNAc tetrapeptide transport in via proton symport (periplasm) | N-Acetyl-D-glucosamine(anhydrous)N-Acetylmuramyl-tetrapeptide [periplasm] + H+ [periplasm] => N-Acetyl-D-glucosamine(anhydrous)N-Acetylmuramyl-tetrapeptide [cytosol] + H+ [cytosol] | several | - | - | -
N-Acetyl-D-glucosamine(anhydrous)N-Acetylmuramyl-tetrapeptide amidase | N-Acetyl-D-glucosamine(anhydrous)N-Acetylmuramyl-tetrapeptide + H2O => L-alanine-D-glutamate-meso-2,6-diaminoheptanedioate-D-alanine + N-Acetyl-D-glucosamine(anhydrous)N-Acetylmuramic acid | cytosol | - | WP_026236481.1 | -
N-Acetyl-D-glucosamine(anhydrous)N-Acetylmuramyl beta -1,4-N-acetylglucosaminidase | N-Acetyl-D-glucosamine(anhydrous)N-Acetylmuramic acid + H2O => N-Acetyl-D-glucosamine + 1,6-anhydrous-N-Acetylmuramate | cytosol | - | - | -
N-acetylglucosamine kinase | N-Acetyl-D-glucosamine + ATP => N-Acetyl-D-glucosamine 6-phosphate + ADP + H+ | cytosol | 2.7.1.59 | - | -
1,6-anhydrous-N-Acetylmuramate kinase | 1,6-anhydrous-N-Acetylmuramate + ATP + H2O => N-acetylmuramate 6-phosphate + ADP + H+ | cytosol | - | WP_018478761.1 | -
Murein D,D-endopeptidase (murein4px4p) (periplasm) | H2O + Two disacharide linked murein units, tetrapeptide corsslinked tetrapeptide (A2pm->D-ala) (middle of chain) => Two linked disacharide tetrapeptide murein units (uncrosslinked, middle of chain) | periplasm | - | WP_018478736.1 | -
Murein lytic transglycosylase (murein4p4p) (periplasm) | Two linked disacharide tetrapeptide murein units (uncrosslinked, middle of chain) => 2 N-Acetyl-D-glucosamine(anhydrous)N-Acetylmuramyl-tetrapeptide | periplasm | - | WP_018479625.1 | -
Murein L,D-endopeptidase (murein5px3p) (periplasm) | H2O + Two disacharide linked murein units, pentapeptide corsslinked tripeptide (A2pm->A2pm) (middle of chain) => Two linked disacharide pentapeptide and tripeptide murein units (uncrosslinked, middle of chain) | periplasm | - | WP_018477663.1 or WP_018478076.1 or WP_018478103.1 or WP_018478921.1 or WP_018478937.1 or WP_018479139.1 or WP_018479525.1 or WP_018479621.1 | -
Murein lytic transglycosylase (murein4p3p) (periplasm) | Two linked disacharide tetrapeptide and tripeptide murein units (uncrosslinked, middle of chain) => N-Acetyl-D-glucosamine(anhydrous)N-Acetylmuramyl-tripeptide + N-Acetyl-D-glucosamine(anhydrous)N-Acetylmuramyl-tetrapeptide | periplasm | - | WP_018479625.1 | -
N-Acetyl-D-glucosamine(anhydrous)N-Acetylmuramyl-tripeptide amidase (periplasm) | N-Acetyl-D-glucosamine(anhydrous)N-Acetylmuramyl-tripeptide + H2O => L-alanine-D-glutamate-meso-2,6-diaminoheptanedioate + N-Acetyl-D-glucosamine(anhydrous)N-Acetylmuramic acid | periplasm | - | WP_018477076.1 | -
Tripeptide (LalaDgluMdap) transport via ABC system (periplasm) | ATP [cytosol] + H2O [cytosol] + L-alanine-D-glutamate-meso-2,6-diaminoheptanedioate [periplasm] => L-alanine-D-glutamate-meso-2,6-diaminoheptanedioate [cytosol] + ADP [cytosol] + H+ [cytosol] + Phosphate [cytosol] | several | - | - | -
Murein lytic transglycosylase (murein3p3p) (periplasm) | Two linked disacharide tripeptide murein units (uncrosslinked, middle of chain) => 2 N-Acetyl-D-glucosamine(anhydrous)N-Acetylmuramyl-tripeptide | periplasm | - | WP_018479625.1 | -